(R)-pantothenate biosynthesis in Zunongwangia profunda SM-A87

Class: Cofactor biosynthesis. Proteins placed by automatic annotation (unreviewed entries).

Sub-pathway: (R)-pantoate from 3-methyl-2-oxobutanoate
Step 1 of 2: 3-methyl-2-oxobutanoate hydroxymethyltransferase (EC 2.1.2.11). Genes: panB (ZPR_1701, D5BLR9)
  (6R)-5,10-methylene-5,6,7,8-tetrahydrofolate + 3-methyl-2-oxobutanoate + H2O = 2-dehydropantoate + (6S)-5,6,7,8-tetrahydrofolate [RHEA:11824]
Step 2 of 2: 2-dehydropantoate 2-reductase (EC 1.1.1.169). Genes: ZPR_4438 (D5BCB3)
  (R)-pantoate + NADP(+) = 2-dehydropantoate + NADPH + H(+) [RHEA:16233]

Sub-pathway: beta-alanine from L-aspartate
Step 1 of 1: aspartate 1-decarboxylase (EC 4.1.1.11). Genes: panD (ZPR_4520, D5BDB5)
  L-aspartate + H(+) = beta-alanine + CO2 [RHEA:19497]

Sub-pathway: (R)-pantothenate from (R)-pantoate and beta-alanine
Step 1 of 1: pantoate--beta-alanine ligase (AMP-forming) (EC 6.3.2.1). Genes: panC (ZPR_4519, D5BDB4)
  (R)-pantoate + beta-alanine + ATP = (R)-pantothenate + AMP + diphosphate + H(+) [RHEA:10912]
